One subsystem of AGORA2 Dorea longicatena ERR1022309, a genome-scale metabolic model of Dorea longicatena ERR1022309, version 2.01: 14 reactions and 12 genes.

reaction | equation | compartment | EC | gene rule | PMID
1-deoxy-D-xylulose 5-phosphate synthase | Glyceraldehyde 3-phosphate + proton + Pyruvate -> Carbon dioxide + 1-deoxy-D-xylulose 5-phosphate | cytosol | 4.1.3.37 | ERR1022309.contigs.RAST.CDS.2827 or ERR1022309.contigs.RAST.CDS.2096 | -
1-deoxy-D-xylulose reductoisomerase, reversible | 1-deoxy-D-xylulose 5-phosphate + proton + Nicotinamide adenine dinucleotide phosphate - reduced <-> 2-C-methyl-D-erythritol 4-phosphate + Nicotinamide adenine dinucleotide phosphate | cytosol | 1.1.1.267 | ERR1022309.contigs.RAST.CDS.1571 | -
2-C-methyl-D-erythritol 4-phosphate cytidylyltransferase | 2-C-methyl-D-erythritol 4-phosphate + CTP + proton -> 4-(cytidine 5-diphospho)-2-C-methyl-D-erythritol + Diphosphate | cytosol | 2.7.7.60 | ERR1022309.contigs.RAST.CDS.1400 or ERR1022309.contigs.RAST.CDS.760 | -
4-(cytidine 5-diphospho)-2-C-methyl-D-erythritol kinase | 4-(cytidine 5-diphospho)-2-C-methyl-D-erythritol + ATP -> 2-phospho-4-(cytidine 5-diphospho)-2-C-methyl-D-erythritol + ADP + proton | cytosol | 2.7.1.148 | ERR1022309.contigs.RAST.CDS.1152 | -
2-C-methyl-D-erythritol 2,4-cyclodiphosphate synthase | 2-phospho-4-(cytidine 5-diphospho)-2-C-methyl-D-erythritol -> 2-C-methyl-D-erythritol 2,4-cyclodiphosphate + CMP | cytosol | 4.6.1.12 | ERR1022309.contigs.RAST.CDS.106 | -
2C-methyl-D-erythritol 2,4 cyclodiphosphate dehydratase | 2-C-methyl-D-erythritol 2,4-cyclodiphosphate + Nicotinamide adenine dinucleotide - reduced -> 1-hydroxy-2-methyl-2-(E)-butenyl 4-diphosphate + Water + Nicotinamide adenine dinucleotide | cytosol | 1.17.7.1 | ERR1022309.contigs.RAST.CDS.1015 | -
1-hydroxy-2-methyl-2-(E)-butenyl 4-diphosphate reductase (dmpp) | 1-hydroxy-2-methyl-2-(E)-butenyl 4-diphosphate + proton + Nicotinamide adenine dinucleotide - reduced -> Dimethylallyl diphosphate + Water + Nicotinamide adenine dinucleotide | cytosol | 1.17.1.2 | ERR1022309.contigs.RAST.CDS.2918 or ERR1022309.contigs.RAST.CDS.2919 | -
4-hydroxy-3-methylbut-2-enyl diphosphate reductase (NADP), reversible | 1-hydroxy-2-methyl-2-(E)-butenyl 4-diphosphate + proton + Nicotinamide adenine dinucleotide phosphate - reduced <-> Dimethylallyl diphosphate + Water + Nicotinamide adenine dinucleotide phosphate | cytosol | 1.17.1.2 | ERR1022309.contigs.RAST.CDS.2919 or ERR1022309.contigs.RAST.CDS.2918 | -
1-hydroxy-2-methyl-2-(E)-butenyl 4-diphosphate reductase (ipdp) | 1-hydroxy-2-methyl-2-(E)-butenyl 4-diphosphate + proton + Nicotinamide adenine dinucleotide - reduced -> Water + Isopentenyl diphosphate + Nicotinamide adenine dinucleotide | cytosol | 1.17.1.2 | ERR1022309.contigs.RAST.CDS.2918 or ERR1022309.contigs.RAST.CDS.2919 | -
geranylgeranyltranstransferase | 2-trans,6-trans,10-trans-geranylgeranyl diphosphate(3-) + Isopentenyl diphosphate -> all-trans-Pentaprenyl diphosphate + Diphosphate | cytosol | 2.5.1.81 | ERR1022309.contigs.RAST.CDS.2907 or ERR1022309.contigs.RAST.CDS.2908 | -
trans-pentaprenyltranstransferase | Isopentenyl diphosphate + all-trans-Pentaprenyl diphosphate -> all-trans-Hexaprenyl diphosphate + Diphosphate | cytosol | 2.5.1.90 | ERR1022309.contigs.RAST.CDS.2908 or ERR1022309.contigs.RAST.CDS.2907 | -
trans-hexaprenyltranstransferase | all-trans-Hexaprenyl diphosphate + Isopentenyl diphosphate -> all-trans-Heptaprenyl diphosphate + Diphosphate | cytosol | 2.5.1.30 | unknown gene and (ERR1022309.contigs.RAST.CDS.2907 or ERR1022309.contigs.RAST.CDS.2908) | -
all-trans-Heptaprenyltransferase | all-trans-Heptaprenyl diphosphate + Isopentenyl diphosphate -> all-trans-Octaprenyl diphosphate + Diphosphate | cytosol | 2.5.1.90 | - | -
isopentenyl-diphosphateNAD(P)+ oxidoreductase | 1-hydroxy-2-methyl-2-(E)-butenyl 4-diphosphate + proton + Nicotinamide adenine dinucleotide phosphate - reduced -> Water + Isopentenyl diphosphate + Nicotinamide adenine dinucleotide phosphate | cytosol | 1.17.1.2 | ERR1022309.contigs.RAST.CDS.2918 or ERR1022309.contigs.RAST.CDS.2919 | -

Genes: ERR1022309.contigs.RAST.CDS.1152, ERR1022309.contigs.RAST.CDS.2918, ERR1022309.contigs.RAST.CDS.2919, ERR1022309.contigs.RAST.CDS.1571, ERR1022309.contigs.RAST.CDS.2827, ERR1022309.contigs.RAST.CDS.2096, ERR1022309.contigs.RAST.CDS.2907, ERR1022309.contigs.RAST.CDS.2908, ERR1022309.contigs.RAST.CDS.1015, ERR1022309.contigs.RAST.CDS.106, ERR1022309.contigs.RAST.CDS.1400, ERR1022309.contigs.RAST.CDS.760

Subsystem: Terpenoid backbone biosynthesis